Peptidoglycan biosynthesis in Geodermatophilus pulveris

Class: Cell wall biogenesis. Proteins placed by automatic annotation (unreviewed entries).

Member: D-alanine--D-alanine ligase (EC 6.3.2.4). Genes: ddl (SAMN06893096_101617, A0A239BD81), ddl (SAMN06893096_105176, A0A239FQP5)
  2 D-alanine + ATP = D-alanyl-D-alanine + ADP + phosphate + H(+) [RHEA:11224]
Member: UDP-N-acetylmuramate dehydrogenase (EC 1.3.1.98). Genes: murB (SAMN06893096_10172, A0A239AMB4)
  UDP-N-acetyl-alpha-D-muramate + NADP(+) = UDP-N-acetyl-3-O-(1-carboxyvinyl)-alpha-D-glucosamine + NADPH + H(+) [RHEA:12248]
Member: UDP-N-acetylmuramoyl-L-alanine--D-glutamate ligase (EC 6.3.2.9); UDP-N-acetylmuramoyl-L-alanine--L-glutamate ligase (EC 6.3.2.53). Genes: murD2 (SAMN06893096_10159, A0A239ALE1)
  UDP-N-acetyl-alpha-D-muramoyl-L-alanine + D-glutamate + ATP = UDP-N-acetyl-alpha-D-muramoyl-L-alanyl-D-glutamate + ADP + phosphate + H(+) [RHEA:16429]
  UDP-N-acetyl-alpha-D-muramoyl-L-alanine + L-glutamate + ATP = UDP-N-acetyl-alpha-D-muramoyl-L-alanyl-L-glutamate + ADP + phosphate + H(+) [RHEA:58816]
Member: UDP-N-acetylglucosamine 1-carboxyvinyltransferase (EC 2.5.1.7). Genes: murA (SAMN06893096_101535, A0A239BBP6)
  phosphoenolpyruvate + UDP-N-acetyl-alpha-D-glucosamine = UDP-N-acetyl-3-O-(1-carboxyvinyl)-alpha-D-glucosamine + phosphate [RHEA:18681]
Member: UDP-N-acetylmuramate--L-alanine ligase (EC 6.3.2.8). Genes: murC (SAMN06893096_104255, A0A239EQR7)
  UDP-N-acetyl-alpha-D-muramate + L-alanine + ATP = UDP-N-acetyl-alpha-D-muramoyl-L-alanine + ADP + phosphate + H(+) [RHEA:23372]
Member: UDP-N-acetylmuramoyl-L-alanyl-D-glutamate--2,6-diaminopimelate ligase (EC 6.3.2.13). Genes: murE (SAMN06893096_104250, A0A239ER21)
  UDP-N-acetyl-alpha-D-muramoyl-L-alanyl-D-glutamate + meso-2,6-diaminopimelate + ATP = UDP-N-acetyl-alpha-D-muramoyl-L-alanyl-gamma-D-glutamyl-meso-2,6-diaminopimelate + ADP + phosphate + H(+) [RHEA:23676]
Member: UDP-N-acetylmuramoyl-tripeptide--D-alanyl-D-alanine ligase (EC 6.3.2.10). Genes: murF (SAMN06893096_104251, A0A239ESL9)
  D-alanyl-D-alanine + UDP-N-acetyl-alpha-D-muramoyl-L-alanyl-gamma-D-glutamyl-meso-2,6-diaminopimelate + ATP = UDP-N-acetyl-alpha-D-muramoyl-L-alanyl-gamma-D-glutamyl-meso-2,6-diaminopimeloyl-D-alanyl-D-alanine + ADP + phosphate + H(+) [RHEA:28374]
Member: phospho-N-acetylmuramoyl-pentapeptide-transferase (EC 2.7.8.13). Genes: mraY (SAMN06893096_104252, A0A239EQH0)
  UDP-N-acetyl-alpha-D-muramoyl-L-alanyl-gamma-D-glutamyl-meso-2,6-diaminopimeloyl-D-alanyl-D-alanine + di-trans,octa-cis-undecaprenyl phosphate = di-trans,octa-cis-undecaprenyl diphospho-N-acetyl-alpha-D-muramoyl-L-alanyl-D-glutamyl-meso-2,6-diaminopimeloyl-D-alanyl-D-alanine + UMP [RHEA:28386]
Member: undecaprenyldiphospho-muramoylpentapeptide beta-N-acetylglucosaminyltransferase (EC 2.4.1.227). Genes: murG (SAMN06893096_104254, A0A239EQL4)
  di-trans,octa-cis-undecaprenyl diphospho-N-acetyl-alpha-D-muramoyl-L-alanyl-D-glutamyl-meso-2,6-diaminopimeloyl-D-alanyl-D-alanine + UDP-N-acetyl-alpha-D-glucosamine = di-trans,octa-cis-undecaprenyl diphospho-[N-acetyl-alpha-D-glucosaminyl-(1->4)]-N-acetyl-alpha-D-muramoyl-L-alanyl-D-glutamyl-meso-2,6-diaminopimeloyl-D-alanyl-D-alanine + UDP + H(+) [RHEA:31227]
Member: UDP-N-acetyl-alpha-D-muramoyl-L-alanyl-L-glutamate epimerase (EC 5.1.1.23). Genes: murL (SAMN06893096_10160, A0A239AKJ9)
  UDP-N-acetyl-alpha-D-muramoyl-L-alanyl-L-glutamate + ATP + H2O = UDP-N-acetyl-alpha-D-muramoyl-L-alanyl-D-glutamate + AMP + diphosphate + H(+) [RHEA:58812]
Other members. Genes: SAMN06893096_103370 (A0A239DVJ2), murE (SAMN06893096_10653, A0A239G7Z6)
